# Phenylalanine metabolism - Nitrobacter hamburgensis
KEGG pathway nha00360
Organism: Nitrobacter hamburgensis (Prokaryotes > Bacteria > Alphaproteobacteria > Nitrobacter)
Genes are placed on KEGG's reference pathway by orthology. The organism may not use every step.
Class: Metabolism > Amino acid metabolism

Phenylacetate degradation, phenylaxetate => acetyl-CoA/succinyl-CoA (module M00878, partly present):
1. Phenylacetic acid => Phenylacetyl-CoA. Reaction R02539. No gene is listed for this step.
2. Phenylacetyl-CoA => 2-(1,2-Epoxy-1,2-dihydrophenyl)acetyl-CoA. Phenylacetyl-CoA + Oxygen + NADPH + H+ <=> 2-(1,2-Epoxy-1,2-dihydrophenyl)acetyl-CoA + H2O + NADP+ (R09838, EC 1.14.13.149). Catalysed by ring-1,2-phenylacetyl-CoA epoxidase subunit PaaA: Nham_0928, Nham_0933; ring-1,2-phenylacetyl-CoA epoxidase subunit PaaB: Nham_0929; ring-1,2-phenylacetyl-CoA epoxidase subunit PaaC: Nham_0930; ring-1,2-phenylacetyl-CoA epoxidase subunit PaaD: Nham_0931; ring-1,2-phenylacetyl-CoA epoxidase subunit PaaE: Nham_0932.
3. 2-(1,2-Epoxy-1,2-dihydrophenyl)acetyl-CoA <=> 2-Oxepin-2(3H)-ylideneacetyl-CoA (R09837, EC 5.3.3.18). Catalysed by 2-(1,2-epoxy-1,2-dihydrophenyl)acetyl-CoA isomerase: Nham_0938.
4. 2-Oxepin-2(3H)-ylideneacetyl-CoA => 3-Oxo-5,6-dehydrosuberyl-CoA semialdehyde. 2-Oxepin-2(3H)-ylideneacetyl-CoA + H2O <=> 3-Oxo-5,6-dehydrosuberyl-CoA semialdehyde (R09836, EC 3.3.2.12). Catalysed by oxepin-CoA hydrolase / 3-oxo-5,6-dehydrosuberyl-CoA semialdehyde dehydrogenase: Nham_0934.
5. 3-Oxo-5,6-dehydrosuberyl-CoA semialdehyde => 3-Oxo-5,6-dehydrosuberyl-CoA. 3-Oxo-5,6-dehydrosuberyl-CoA semialdehyde + NADP+ + H2O <=> 3-Oxo-5,6-dehydrosuberyl-CoA + NADPH + H+ (R09820, EC 1.2.1.91). Catalysed by oxepin-CoA hydrolase / 3-oxo-5,6-dehydrosuberyl-CoA semialdehyde dehydrogenase: Nham_0934.
6. 3-Oxo-5,6-dehydrosuberyl-CoA => 5-Carboxy-2-pentenoyl-CoA. 3-Oxo-5,6-dehydrosuberyl-CoA + CoA <=> 5-Carboxy-2-pentenoyl-CoA + Acetyl-CoA (R09839, EC 2.3.1.223). Catalysed by 2-(1,2-epoxy-1,2-dihydrophenyl)acetyl-CoA isomerase: Nham_0938.
7. 5-Carboxy-2-pentenoyl-CoA => (3S)-3-Hydroxyadipyl-CoA. 5-Carboxy-2-pentenoyl-CoA + H2O <=> (3S)-3-Hydroxyadipyl-CoA (R06942, EC 4.2.1.17). Catalysed by enoyl-CoA hydratase: Nham_2662.
8. (3S)-3-Hydroxyadipyl-CoA => 3-Oxoadipyl-CoA. (3S)-3-Hydroxyadipyl-CoA + NAD+ <=> 3-Oxoadipyl-CoA + NADH + H+ (R06941, EC 1.1.1.157). Catalysed by 3-hydroxybutyryl-CoA dehydrogenase: Nham_3479.
9. 3-Oxoadipyl-CoA => Succinyl-CoA. Reaction R00829. No gene is listed for this step.

Further reactions:
  trans-Cinnamate => cis-3-(3-Carboxyethenyl)-3,5-cyclohexadiene-1,2-diol. trans-Cinnamate + Oxygen + NADH + H+ <=> cis-3-(3-Carboxyethenyl)-3,5-cyclohexadiene-1,2-diol + NAD+ (R06783, EC 1.14.12.19). Catalysed by 3-phenylpropionate/trans-cinnamate dioxygenase ferredoxin reductase component: Nham_2703, Nham_0940.
  trans-3-Hydroxycinnamate => trans-2,3-Dihydroxycinnamate. trans-3-Hydroxycinnamate + Oxygen + NADH + H+ <=> trans-2,3-Dihydroxycinnamate + H2O + NAD+ (R06787, EC 1.14.13.127). Catalysed by 3-(3-hydroxy-phenyl)propionate hydroxylase: Nham_0924.
  3-(3-Hydroxyphenyl)propanoic acid => 3-(2,3-Dihydroxyphenyl)propanoate. 3-(3-Hydroxyphenyl)propanoic acid + Oxygen + NADH + H+ <=> 3-(2,3-Dihydroxyphenyl)propanoate + H2O + NAD+ (R06786, EC 1.14.13.127). Catalysed by 3-(3-hydroxy-phenyl)propionate hydroxylase: Nham_0924.
  Phenylpropanoate => cis-3-(Carboxy-ethyl)-3,5-cyclo-hexadiene-1,2-diol. Phenylpropanoate + Oxygen + NADH + H+ <=> cis-3-(Carboxy-ethyl)-3,5-cyclo-hexadiene-1,2-diol + NAD+ (R06782, EC 1.14.12.19). Catalysed by 3-phenylpropionate/trans-cinnamate dioxygenase ferredoxin reductase component: Nham_2703, Nham_0940.
  Phenylacetyl-CoA => Phenylacetic acid. Phenylacetyl-CoA + H2O <=> Phenylacetic acid + CoA (R09840, EC 3.1.2.-). Catalysed by acyl-CoA thioesterase: Nham_0937.
  Phenylpyruvate <=> L-Phenylalanine. L-Phenylalanine + 2-Oxoglutarate <=> Phenylpyruvate + L-Glutamate (R00694, EC 2.6.1.1, 2.6.1.9). Catalysed by aspartate aminotransferase: Nham_1103; histidinol-phosphate aminotransferase: Nham_0674.
  D-Phenylalanine <=> Phenylpyruvate. D-Phenylalanine + 2-Oxoglutarate <=> Phenylpyruvate + D-Glutamate (R01582, EC 2.6.1.21). Catalysed by D-alanine transaminase: Nham_1840.
  L-Phenylalanine => 2-Phenylacetamide. L-Phenylalanine + Oxygen <=> 2-Phenylacetamide + CO2 (R00698, EC 1.11.1.21). Catalysed by catalase-peroxidase: Nham_0037.
  L-Phenylalanine => Phenethylamine. L-Phenylalanine <=> Phenethylamine + CO2 (R00699, EC 4.1.1.28). Catalysed by aromatic-L-amino-acid/L-tryptophan decarboxylase: Nham_1334.
  Phenethylamine <=> Phenylacetaldehyde. Phenethylamine + Oxygen + H2O <=> Phenylacetaldehyde + Ammonia + Hydrogen peroxide (R02613, EC 1.4.3.4). Catalysed by monoamine oxidase: Nham_0613.
